One subsystem of AGORA2 Collinsella aerofaciens ERR1022300, a genome-scale metabolic model of Collinsella aerofaciens ERR1022300, version 2.01: 3 reactions and 8 genes.

1. prephenate dehydrogenase, EC 1.3.1.12
   NAD+ + Prephenate -> 3-(4-hydroxyphenyl)pyruvate + CO2 + NADH  (cytosol)
   Genes: ERR1022300.contigs.RAST.CDS.1380

2. Tyrosine Transaminase, EC 2.6.1.1, 2.6.1.5, 2.6.1.57, 2.6.1.9
   2-Oxoglutarate + L-tyrosine <-> 3-(4-hydroxyphenyl)pyruvate + L-glutamate  (cytosol)
   Genes: (ERR1022300.contigs.RAST.CDS.10 or ERR1022300.contigs.RAST.CDS.1211 or ERR1022300.contigs.RAST.CDS.1066 or ERR1022300.contigs.RAST.CDS.1792 or ERR1022300.contigs.RAST.CDS.254 or ERR1022300.contigs.RAST.CDS.1671) or ERR1022300.contigs.RAST.CDS.1792 or (ERR1022300.contigs.RAST.CDS.360 and unknown gene)

3. PrephenateNADP+ oxidoreductase(decarboxylating), EC 1.3.1.13
   NADP+ + Prephenate -> 3-(4-hydroxyphenyl)pyruvate + CO2 + NADPH  (cytosol)
   Genes: ERR1022300.contigs.RAST.CDS.1380

Genes: ERR1022300.contigs.RAST.CDS.1380, ERR1022300.contigs.RAST.CDS.10, ERR1022300.contigs.RAST.CDS.1211, ERR1022300.contigs.RAST.CDS.1066, ERR1022300.contigs.RAST.CDS.1792, ERR1022300.contigs.RAST.CDS.254, ERR1022300.contigs.RAST.CDS.1671, ERR1022300.contigs.RAST.CDS.360

Subsystem: Tyrosine metabolism